One subsystem of Hypericibacter-adhaerens (paromita98/RECONSTRUCTION-OF-GENOME-SCALE-METABOLIC-MODEL), a genome-scale metabolic model of Hypericibacter adhaerens: 12 reactions and 2 genes.

1. rxn03391, EC 2.1.1.201
   S-Adenosyl-L-methionine + 2-Hexaprenyl-6-methoxy-1,4-benzoquinone -> H+ + S-Adenosyl-homocysteine + 2-Hexaprenyl-3-methyl-6-methoxy-1,4-benzoquinone  (cytosol)
   Genes: NZ_CP042582_1_5861525_5860770
   KEGG R04983; MetaNetX MNXR109269

2. S-adenosyl-L-methionine:3-(all-trans-octaprenyl)benzene-1,2-diol 2-O-methyltransferase, EC 2.1.1.222
   S-Adenosyl-L-methionine + 2-Octaprenyl-6-hydroxyphenol <-> H+ + S-Adenosyl-homocysteine + 2-Octaprenyl-6-methoxyphenol  (cytosol)
   Genes: NZ_CP042582_1_4710571_4711293
   KEGG R04988; MetaNetX MNXR102170

3. S-adenosyl-L-methionine:2-nonaprenyl-3-methyl-5-hydroxy-6-methoxy-1,4-benzoquinone 3-O-methyltransferase, EC 2.1.1.64
   S-Adenosyl-L-methionine + 3-Demethylubiquinone-9 <-> S-Adenosyl-homocysteine + Ubiquinone-9  (cytosol)
   Genes: NZ_CP042582_1_4710571_4711293
   KEGG R07235; MetaNetX MNXR110921

4. 5-demethylubiquinone-8 methyltransferase, EC 2.1.1.64
   S-Adenosyl-L-methionine + 2-Octaprenyl-3-methyl-5-hydroxy-6-methoxy-1,4-benzoquinol <-> H+ + S-Adenosyl-homocysteine + Ubiquinol-8  (cytosol)
   Genes: NZ_CP042582_1_4710571_4711293
   MetaNetX MNXR97527

5. 3-demethylubiquinone-9 3-o-methyltransferase, EC 2.1.1.64
   S-Adenosyl-L-methionine + 2-Octaprenyl-3-methyl-5-hydroxy-6-methoxy-1,4-benzoquinone <-> H+ + S-Adenosyl-homocysteine + Ubiquinone-8  (cytosol)
   Genes: NZ_CP042582_1_4710571_4711293
   KEGG R05614; MetaNetX MNXR109714

6. S-adenosyl-L-methionine:3-polyprenylcatechol 1-O-methyltransferase, EC 2.1.1.222
   S-Adenosyl-L-methionine + 3-Polyprenylcatechol <-> H+ + S-Adenosyl-homocysteine + 2-Polyprenyl-6-methoxyphenol  (cytosol)
   Genes: NZ_CP042582_1_4710571_4711293

7. R08781, EC 2.1.1.64
   S-Adenosyl-L-methionine + 2-Polyprenyl-3-methyl-5-hydroxy-6-methoxy-1,4-benzoquinone <-> H+ + S-Adenosyl-homocysteine + Q  (cytosol)
   Genes: NZ_CP042582_1_4710571_4711293

8. rxn03397_c0, EC 2.1.1.201
   S-Adenosyl-L-methionine + 2-Octaprenyl-6-methoxy-1,4-benzoquinone -> H+ + S-Adenosyl-homocysteine + 2-Octaprenyl-3-methyl-6-methoxy-1,4-benzoquinone  (cytosol)
   Genes: NZ_CP042582_1_5861525_5860770
   KEGG R04990; MetaNetX MNXR105158

9. rxn03894, EC 2.5.1.39
   4-Hydroxybenzoate + all-trans-Hexaprenyl diphosphate -> PPi + H+ + 3-Hexaprenyl-4-hydroxybenzoate  (cytosol)
   KEGG R05616; MetaNetX MNXR100569

10. solanesyl-diphosphate:4-hydroxybenzoate nonaprenyltransferase, EC 2.5.1.39
   4-Hydroxybenzoate + Solanesyl diphosphate -> PPi + H+ + Nonaprenyl-4-hydroxybenzoate  (cytosol)
   KEGG R07273; MetaNetX MNXR110956

11. 2-Octaprenyl-6-methoxy-benzoquinol methylase, EC 2.1.1.201
   S-Adenosyl-L-methionine + 2-Octaprenyl-6-methoxy-1,4-benzoquinol -> H+ + S-Adenosyl-homocysteine + 2-Octaprenyl3-methyl-6-methoxy- 1,4-benzoquinol  (cytosol)
   Genes: NZ_CP042582_1_5861525_5860770

12. R08774, EC 2.1.1.201
   S-Adenosyl-L-methionine + 2-Polyprenyl-6-methoxy-1,4-benzoquinone -> H+ + S-Adenosyl-homocysteine + 2-Polyprenyl-3-methyl-6-methoxy-1,4-benzoquinone  (cytosol)
   Genes: NZ_CP042582_1_5861525_5860770

Subsystem: ubiquinol-10 biosynthesis (prokaryotic)